# Citrate cycle (TCA cycle) - Bacillus bombysepticus
KEGG pathway bby00020
Organism: Bacillus bombysepticus (Prokaryotes > Bacteria > Bacilli > Bacillus)
The steps and any description are KEGG's general ones. This genome's genes are matched to them by orthology.
Class: Metabolism > Carbohydrate metabolism

The citrate cycle (TCA cycle, Krebs cycle) is an important aerobic pathway for the final steps of the oxidation of carbohydrates and fatty acids. The cycle starts with acetyl-CoA, the activated form of acetate, derived from glycolysis and pyruvate oxidation for carbohydrates and from beta oxidation of fatty acids. The two-carbon acetyl group in acetyl-CoA is transferred to the four-carbon compound of oxaloacetate to form the six-carbon compound of citrate. In a series of reactions two carbons in citrate are oxidized to CO2 and the reaction pathway supplies NADH for use in the oxidative phosphorylation and other metabolic processes. The pathway also supplies important precursor metabolites including 2-oxoglutarate. At the end of the cycle the remaining four-carbon part is transformed back to oxaloacetate. According to the genome sequence data, many organisms seem to lack genes for the full cycle, but contain genes for specific segments.

Citrate cycle (TCA cycle, Krebs cycle) (module M00009, complete in this genome)
1) Acetyl-CoA + Oxaloacetate <=> Citrate. Citrate + CoA <=> Acetyl-CoA + H2O + Oxaloacetate (R00351, EC 2.3.3.1, 2.3.3.5). Catalysed by citrate synthase: CY96_10555, CY96_22125.
2) Citrate <=> Isocitrate. Citrate <=> cis-Aconitate + H2O (R01325, EC 4.2.1.3). Catalysed by aconitate hydratase: CY96_17065. Then: Isocitrate <=> cis-Aconitate + H2O (R01900, EC 4.2.1.3). Catalysed by aconitate hydratase: CY96_17065. Alternatively: Citrate <=> Isocitrate (R01324, EC 4.2.1.3). Catalysed by aconitate hydratase: CY96_17065.
3) Isocitrate => 2-Oxoglutarate. Isocitrate + NADP+ <=> Oxalosuccinate + NADPH + H+ (R01899, EC 1.1.1.42). Catalysed by isocitrate dehydrogenase: CY96_22120. Then: Oxalosuccinate <=> 2-Oxoglutarate + CO2 (R00268, EC 1.1.1.42). Catalysed by isocitrate dehydrogenase: CY96_22120. Alternatively: Isocitrate + NADP+ <=> 2-Oxoglutarate + CO2 + NADPH + H+ (R00267, EC 1.1.1.42). Catalysed by isocitrate dehydrogenase: CY96_22120.
4) 2-Oxoglutarate + Enzyme N6-(lipoyl)lysine => [Dihydrolipoyllysine-residue succinyltransferase] S-succinyldihydrolipoyllysine. 2-Oxoglutarate + Thiamin diphosphate <=> 3-Carboxy-1-hydroxypropyl-ThPP + CO2 (R00621, EC 1.2.4.2). Catalysed by 2-oxoglutarate dehydrogenase E1 component: CY96_05485. Then: 3-Carboxy-1-hydroxypropyl-ThPP + Enzyme N6-(lipoyl)lysine <=> [Dihydrolipoyllysine-residue succinyltransferase] S-succinyldihydrolipoyllysine + Thiamin diphosphate (R03316, EC 1.2.4.2). Catalysed by 2-oxoglutarate dehydrogenase E1 component: CY96_05485. Alternatively: 2-Oxoglutarate + Enzyme N6-(lipoyl)lysine <=> [Dihydrolipoyllysine-residue succinyltransferase] S-succinyldihydrolipoyllysine + CO2 (R01700, EC 1.2.4.2). Catalysed by 2-oxoglutarate dehydrogenase E1 component: CY96_05485.
5) [Dihydrolipoyllysine-residue succinyltransferase] S-succinyldihydrolipoyllysine <=> Succinyl-CoA + Enzyme N6-(dihydrolipoyl)lysine. Succinyl-CoA + Enzyme N6-(dihydrolipoyl)lysine <=> CoA + [Dihydrolipoyllysine-residue succinyltransferase] S-succinyldihydrolipoyllysine (R02570, EC 2.3.1.61). Catalysed by 2-oxoglutarate dehydrogenase E2 component (dihydrolipoamide succinyltransferase): CY96_05480.
6) Enzyme N6-(dihydrolipoyl)lysine <=> Enzyme N6-(lipoyl)lysine. Enzyme N6-(dihydrolipoyl)lysine + NAD+ <=> Enzyme N6-(lipoyl)lysine + NADH + H+ (R07618, EC 1.8.1.4). Catalysed by dihydrolipoyl dehydrogenase: acoL (CY96_12630), CY96_19905, CY96_18930.
  Alternative to steps 4-5: 2-Oxoglutarate <=> Succinyl-CoA. 2 Reduced ferredoxin + Succinyl-CoA + CO2 + 2 H+ <=> 2 Oxidized ferredoxin + 2-Oxoglutarate + CoA (R01197, EC 1.2.7.11, 1.2.7.3). Catalysed by 2-oxoglutarate/2-oxoacid ferredoxin oxidoreductase subunit alpha: CY96_17955; 2-oxoglutarate/2-oxoacid ferredoxin oxidoreductase subunit beta: CY96_17950.
7) Succinyl-CoA <=> Succinate. ATP + Succinate + CoA <=> ADP + Orthophosphate + Succinyl-CoA (R00405, EC 6.2.1.5). Catalysed by succinyl-CoA synthetase alpha subunit: CY96_18250; succinyl-CoA synthetase beta subunit: sucC (CY96_18255). Alternatively: Succinyl-CoA + Acetate <=> Acetyl-CoA + Succinate (R10343, EC 2.8.3.18). Catalysed by succinyl-CoA:acetate CoA-transferase: CY96_08440.
8) Succinate <=> Fumarate. Quinone + Succinate <=> Hydroquinone + Fumarate (R02164, EC 1.3.5.1). Catalysed by succinate dehydrogenase flavoprotein subunit: sdhA (CY96_21720); succinate dehydrogenase iron-sulfur subunit: sdhB (CY96_21715); succinate dehydrogenase cytochrome b subunit: CY96_21725.
9) Fumarate <=> (S)-Malate. (S)-Malate <=> Fumarate + H2O (R01082, EC 4.2.1.2). Catalysed by fumarate hydratase, class I: CY96_01490; fumarate hydratase, class II: CY96_07730.
10) (S)-Malate => Oxaloacetate. (S)-Malate + NAD+ <=> Oxaloacetate + NADH + H+ (R00342, EC 1.1.1.37). Catalysed by malate dehydrogenase: CY96_22115. Alternatively: (S)-Malate + Quinone <=> Oxaloacetate + Hydroquinone (R00361, EC 1.1.5.4). Catalysed by malate dehydrogenase (quinone): CY96_13640.

Pyruvate oxidation, pyruvate => acetyl-CoA (module M00307, complete in this genome)
1) Pyruvate + Thiamin diphosphate => 2-(alpha-Hydroxyethyl)thiamine diphosphate. Pyruvate + Thiamin diphosphate <=> 2-(alpha-Hydroxyethyl)thiamine diphosphate + CO2 (R00014, EC 1.2.4.1). Catalysed by pyruvate dehydrogenase E1 component subunit alpha: CY96_18945; pyruvate dehydrogenase E1 component subunit beta: CY96_18940.
2) 2-(alpha-Hydroxyethyl)thiamine diphosphate + Enzyme N6-(lipoyl)lysine <=> [Dihydrolipoyllysine-residue acetyltransferase] S-acetyldihydrolipoyllysine + Thiamin diphosphate (R03270, EC 1.2.4.1). Catalysed by pyruvate dehydrogenase E1 component subunit alpha: CY96_18945; pyruvate dehydrogenase E1 component subunit beta: CY96_18940.
3) [Dihydrolipoyllysine-residue acetyltransferase] S-acetyldihydrolipoyllysine <=> Acetyl-CoA + Enzyme N6-(dihydrolipoyl)lysine. Acetyl-CoA + Enzyme N6-(dihydrolipoyl)lysine <=> CoA + [Dihydrolipoyllysine-residue acetyltransferase] S-acetyldihydrolipoyllysine (R02569, EC 2.3.1.12). Catalysed by pyruvate dehydrogenase E2 component (dihydrolipoyllysine-residue acetyltransferase): CY96_12635, CY96_18935.
  Alternative to steps 1-3: Pyruvate => Acetyl-CoA. Pyruvate + CoA + NAD+ <=> Acetyl-CoA + CO2 + NADH + H+ (R00209, EC 1.2.1.104). Catalysed by pyruvate dehydrogenase E1 component subunit alpha: CY96_18945; pyruvate dehydrogenase E1 component subunit beta: CY96_18940; dihydrolipoyl dehydrogenase: acoL, CY96_19905, CY96_18930; pyruvate dehydrogenase E2 component (dihydrolipoyllysine-residue acetyltransferase): CY96_12635, CY96_18935. Alternatively: 2 Reduced ferredoxin + Acetyl-CoA + CO2 + 2 H+ <=> 2 Oxidized ferredoxin + Pyruvate + CoA (R01196, EC 1.2.7.11). Catalysed by 2-oxoglutarate/2-oxoacid ferredoxin oxidoreductase subunit alpha: CY96_17955; 2-oxoglutarate/2-oxoacid ferredoxin oxidoreductase subunit beta: CY96_17950.
4) Enzyme N6-(dihydrolipoyl)lysine <=> Enzyme N6-(lipoyl)lysine. Reaction R07618 (acoL, CY96_19905, CY96_18930), as in step 6 of module M00009.

Further reactions
  Oxaloacetate => Phosphoenolpyruvate. ATP + Oxaloacetate <=> ADP + Phosphoenolpyruvate + CO2 (R00341, EC 4.1.1.49). Catalysed by phosphoenolpyruvate carboxykinase (ATP): CY96_23000.
  Pyruvate => Oxaloacetate. ATP + Pyruvate + HCO3- <=> ADP + Orthophosphate + Oxaloacetate (R00344, EC 6.4.1.1). Catalysed by pyruvate carboxylase: CY96_18815.

Compounds on the reference map, across all species
Pyruvate; Acetyl-CoA; 2-Oxoglutarate; Oxaloacetate; Succinate; Thiamin diphosphate; Phosphoenolpyruvate; Succinyl-CoA; Fumarate; (S)-Malate; Citrate; Isocitrate; cis-Aconitate; 2-(alpha-Hydroxyethyl)thiamine diphosphate; Oxalosuccinate; 3-Carboxy-1-hydroxypropyl-ThPP; Enzyme N6-(lipoyl)lysine; Enzyme N6-(dihydrolipoyl)lysine; [Dihydrolipoyllysine-residue succinyltransferase] S-succinyldihydrolipoyllysine; [Dihydrolipoyllysine-residue acetyltransferase] S-acetyldihydrolipoyllysine

Modules complete in this genome
  Citrate cycle, first carbon oxidation, oxaloacetate => 2-oxoglutarate (M00010)
  Citrate cycle, second carbon oxidation, 2-oxoglutarate => oxaloacetate (M00011)
  Gluconeogenesis, oxaloacetate => fructose-6P (M00003)
  Citrate cycle (TCA cycle, Krebs cycle) (M00009)
  Pyruvate oxidation, pyruvate => acetyl-CoA (M00307)
  Methylcitrate cycle (M00982)

Related pathways
  Glycolysis / Gluconeogenesis; Ascorbate and aldarate metabolism; Fatty acid biosynthesis; Fatty acid degradation; Oxidative phosphorylation; Arginine biosynthesis; Alanine, aspartate and glutamate metabolism; Valine, leucine and isoleucine degradation; Tyrosine metabolism; D-Amino acid metabolism; Glyoxylate and dicarboxylate metabolism
